EMBL GEMs Propionimicrobium lymphophilum DSM 4903, a genome-scale metabolic model of Propionimicrobium lymphophilum DSM 4903: subsystems with one or two reactions
The model file names no subsystems; reactions are grouped by the subsystem or pathway that their identifiers have in BiGG, VMH, KEGG or MetaCyc, so a group may be only a fragment of its pathway.

PHAs Metabolism
1. 3 Hydroxyacyl ACPCoA Transacylase (3HAACOAT120)
   (R)-3-Hydroxydodecanoyl-[acyl-carrier protein] + CoA <=> Acyl carrier protein + (R)-3-Hydroxydodecanoyl-CoA  (cytosol)
2. R  Hydroxyacyl CoANADP oxidoreductase (RHACOAR120)
   3-Oxododecanoyl-CoA + H+ + NADPH <=> NADP+ + (R)-3-Hydroxydodecanoyl-CoA  (cytosol)

Aromatic Compounds Degradation, B Ketoadipate pathway
1. 3-oxoadipate CoA-transferase (3OADPCOAT), EC 2.8.3.6
   Succinyl-CoA + 3-Oxoadipate => 3-Oxoadipyl-CoA + Succinate  (cytosol)

Benzoate degradation
1. 3-oxoadipyl-CoA thiolase (3OXCOAT), EC 2.3.1.174
   CoA + 3-Oxoadipyl-CoA => Acetyl-CoA + Succinyl-CoA  (cytosol)
   Genes: WP_028821657.1

Tyrosine metabolism
1. 4 carboxy 2 hydroxymuconate 6 semialdehyde dehydrogenase (4C2HM6SADH), EC 1.2.1.60
   H2O + NAD+ + 2-Hydroxy-5-carboxymethylmuconate-Semialdehyde => 2 H+ + NADH + 5-Carboxymethyl-2-hydroxymuconate  (cytosol)
2. 2-hydroxyhepta-2,4-diene-1,7-dioate isomerase (HHDDI)
   2-Hydroxyhepta-2-4-dienedioate <=> 2-Oxohept-3-ene-1,7-dioate  (cytosol)
   Genes: WP_028822063.1

Aminosugars metabolism
1. Phosphoacetylglucosamine mutase (ACGAMPM), EC 5.4.2.3
   N-Acetyl-D-glucosamine 6-phosphate <=> N-Acetyl-D-glucosamine 1-phosphate  (cytosol)
   Genes: WP_028821984.1

Nucleotides
1. Adenylate kinase (d form) (ADKd)
   DAMP + DATP <=> 2 DADP  (cytosol)
   Genes: WP_024111052.1

IMP Biosynthesis
1. Phosphoribosylaminoimidazole carboxylase (AIRCr), EC 4.1.1.21
   5-amino-1-(5-phospho-D-ribosyl)imidazole + CO2 <=> 5-amino-1-(5-phospho-D-ribosyl)imidazole-4-carboxylate + H+  (cytosol)
   Genes: WP_016456493.1 and WP_028821604.1

Glycerolipid metabolism
1. Alcohol dehydrogenase  glycerol  NADP (ALCD19y), EC 1.1.1.72
   D-Glyceraldehyde + H+ + NADPH => Glycerol + NADP+  (cytosol)
   Genes: WP_028822008.1
2. Dihydroxyacetone kinase (DHAK), EC 2.7.1.29
   ATP + Dihydroxyacetone => ADP + Dihydroxyacetone phosphate + H+  (cytosol)
   Genes: WP_028821311.1 or WP_028821743.1

1 2 Propanediol Catabolism
1. Alcohol dehydrogenase Propanal (ALCD3ir), EC 1.1.1.202
   H+ + NADH + Propanal <=> NAD+ + 1-Propanol  (cytosol)
   Genes: WP_028821514.1
2. Methylmalonate-semialdehyde dehydrogenase (propanol) (MMSAD2), EC 1.2.1.87
   CoA + NAD+ + Propanal <=> H+ + NADH + Propanoyl-CoA  (cytosol)
   Genes: WP_028821522.1

Ubiquinone Biosynthesis
1. S-adenosylmethione:2-demthylmenaquinone methyltransferase (menaquinone 8) (AMMQT8)
   2-Demethylmenaquinone 8 + S-Adenosyl-L-methionine + H+ => S-Adenosyl-L-homocysteine + Menaquinol 8  (cytosol)
   Genes: WP_081675458.1

Phenylalanine, tyrosine and tryptophan biosynthesis
1. Anthranilate synthase 2 (ANS2), EC 4.1.3.27
   Chorismate + Ammonium => Anthranilate + H+ + H2O + Pyruvate  (cytosol)
   Genes: WP_028822246.1 and WP_028822247.1

Aromatic Compound degradation
1. Benzoylsuccinyl-CoA thiolase (BSCT)
   CoA + 4 H+ + O-Succinylbenzoyl-CoA <=> Succinyl-CoA + Benzoyl-CoA  (cytosol)
2. Succinyl:benzoate CoA transferase (SUCBZT1)
   4 H+ + Succinyl-CoA + Benzoate <=> Succinate + Benzoyl-CoA  (cytosol)

Cellulose Metabolism
1. Cellobiose phosphorylase (CEPA), EC 2.4.1.20
   Phosphate + Cellobiose <=> D-Glucose 1-phosphate + D-Glucose  (cytosol)

Membrane bioenergetics
1. Menaquinol oxidase  71 protons (CYTB_B2)
   2 H+ [cytosol] + 0.5 O2 [cytosol] + Menaquinol 7 [cytosol] => H2O [cytosol] + 2 H+ [extracellular space] + Menaquinone 7 [cytosol]
   Genes: WP_028821351.1 and WP_028821352.1
2. NADH dehydrogenase  Menaquinone 7  no proton (NADH4)
   H+ + NADH + Menaquinone 7 => NAD+ + Menaquinol 7  (cytosol)
   Genes: WP_028822563.1

Pyrimidine metabolism
1. DCTP deaminase (DCTPD2), EC 3.5.4.13
   CTP + H+ + H2O => Ammonium + UTP  (cytosol)
   Genes: WP_028821851.1

Purine metabolism
1. Deoxyguanosine kinase (DGNSK), EC 2.7.1.113, 2.7.1.145, 2.7.1.74
   ATP + Deoxyguanosine => ADP + DGMP + H+  (cytosol)
2. Gnnuc (GNNUC), EC 3.2.2.8
   Guanosine + H2O => Guanine + D-Ribose  (cytosol)

Folate biosynthesis
1. Dihydroneopterin aldolase (DHNPA_1)
   Dihydroneopterin => Glycolaldehyde + 2 Amino 4 hydroxy 6 hydroxymethyl 7 8 dihydropteridine  (cytosol)
2. PABB, EC 2.6.1.85
   Chorismate + Ammonium => 4-amino-4-deoxychorismate + H2O  (cytosol)

UTP/CTP de novo Synthesis
1. DHORD3, EC 1.3.3.1
   (S)-Dihydroorotate + Menaquinone 6 <=> Orotate + Menaquinol 6  (cytosol)
   Genes: WP_028822491.1

Riboflavin metabolism
1. GTP cyclohydrolase II (GTPCII)
   GTP + 3 H2O => Formate + 2 H+ + Diphosphate + 2 5 Diamino 6 hydroxy 4 5 phosphoribosylamino pyrimidine  (cytosol)
   Genes: WP_028821492.1
2. Diaminohydroxyphosphoribosylaminopyrimidine deaminase (DHPPDA)
   H+ + H2O + 2 5 Diamino 6 hydroxy 4 5 phosphoribosylamino pyrimidine => 5-Amino-6-(5'-phosphoribosylamino)uracil + Ammonium  (cytosol)
   Genes: WP_028821494.1

Fatty Acid Degradation
1. Fatty acid  CoA ligase  tetradecanoate (FACOAL140)
   ATP + CoA + Tetradecanoate (n-C14:0) => AMP + Diphosphate + Tetradecanoyl-CoA (n-C14:0CoA)  (cytosol)
   Genes: WP_028821656.1 or WP_028822172.1

Fatty acid synthesis
1. Fatty acid biosynthesis (n-C20:0) (FASC200ACP)
   3 H+ + Malonyl-[acyl-carrier protein] + 2 NADPH + Octadecanoyl-ACP (n-C18:0ACP) => Acyl carrier protein + CO2 + H2O + 2 NADP+ + Eicosanoyl-ACP (n-C20:0)  (cytosol)

Energy Metabolism
1. Quinon:iron(III) oxidoreductase (FERIRDe)
   2 Fe3+ [extracellular space] + Ubiquinol [cytosol] => 2 Fe2+ [extracellular space] + 2 H+ [extracellular space] + Ubiquinone [cytosol]
2. Flavodoxin : nadp reductase (FLNDPR2r)
   2 Flavodoxin reduced + H+ + NADH + 2 NADP+ <=> 2 Flavodoxin semi oxidized + NAD+ + 2 NADPH  (cytosol)

Respiratory chain
1. FRDO, EC 1.18.1.2
   NADP+ + Reduced ferredoxin <=> H+ + NADPH + Oxidized ferredoxin  (cytosol)
   Genes: WP_028821408.1 and WP_028821409.1
2. NDH 1 (NDH_1)
   3 H+ [cytosol] + NADPH [cytosol] + Menaquinone 6 [cytosol] => NADP+ [cytosol] + 2 H+ [extracellular space] + Menaquinol 6 [cytosol]

Glucan Metabolism
1. Glucan hydrolysis by beta-1,4- and beta-1,3 glucosidase (GLS)
   3 H2O + Beta-1,3/1,4-glucan (Barley, n=4, Glc beta1->3,4 Glc) => 4 D-Glucose  (cytosol)
   Genes: WP_028822075.1
2. Glucan hydrolysis by beta-1,4- and beta-1,3 glucosidase (GLS2)
   5 H2O + Beta-1,3/1,4-glucan (Barley, n=6, Glc beta1->3,4 Glc) => 6 D-Glucose  (cytosol)
   Genes: WP_028822075.1

Glyoxylate and dicarboxylate metabolism
1. Glycolate oxidase (GLYCTO1), EC 1.1.3.15
   Glycolate + O2 => Glyoxylate + Hydrogen peroxide  (cytosol)
   Genes: WP_028822397.1
2. Serine-glyoxilate aminotransferase (SPT_syn), EC 2.6.1.45
   Glyoxylate + L-Serine <=> Glycine + Hydroxypyruvate  (cytosol)

Calvin cycle/Pentose phosphate pathway
1. Glyoxalase I; Ni-dependent (GLYOX_1), EC 4.4.1.5
   (R)-S-Lactoylglutathione <=> Reduced glutathione + Methylglyoxal  (cytosol)

Butanoate metabolism
1. HCO3 equilibration reaction (HCO3E), EC 4.2.1.1
   CO2 + H2O <=> H+ + Bicarbonate  (cytosol)
   Genes: none (spontaneous)

Putative Transporters
1. 3-(3-hydroxyphenyl)propionate transport via proton symport, reversible (HPPPNt2r)
   3-(3-hydroxy-phenyl)propionate [extracellular space] + H+ [extracellular space] <=> 3-(3-hydroxy-phenyl)propionate [cytosol] + H+ [cytosol]
   Genes: WP_051176816.1

Channel-type facilitator
1. Potassium transport out via proton antiport (Kt3r)
   Potassium [cytosol] + H+ [extracellular space] => H+ [cytosol] + Potassium [extracellular space]
   Genes: WP_028821371.1 or WP_028821372.1 or WP_028821373.1 or WP_028821374.1

Laminarine Metabolism
1. Laminaribiase (LMN2)
   H2O + Laminaribiose => 2 D-Glucose  (cytosol)
   Genes: WP_028822075.1

Carbohydrates and related molecules
1. Methyl cis aconitase (MCA)
   2-Methylcitrate <=> Methylisocitrate  (cytosol)
2. B phosphoglucomutase (PGMT_B), EC 5.4.2.6
   Beta D glucose 6 phosphate <=> Beta D Glucose 1 phosphate  (cytosol)

Amino acids and related molecules
1. L methionine R oxide reductase  trdrd (METSR_R1)
   Reduced thioredoxin + L methionine R oxide => H2O + L-Methionine + Oxidized thioredoxin  (cytosol)
   Genes: WP_028822414.1
2. L methionine R oxide  H2O2 (METSR_R2)
   Hydrogen peroxide + L-Methionine => H2O + L methionine R oxide  (cytosol)
   Genes: WP_028822414.1

Sugar Metabolism
1. MOTS
   Maltoheptaose => Maltooligosyltrehalose  (cytosol)
   Genes: WP_036915894.1
2. MOTH
   H2O + Maltooligosyltrehalose => Maltopentaose + Trehalose  (cytosol)
   Genes: WP_028821805.1

NAD Metabolism
1. Nicotinate-mononucleotide adenylyltransferase (NADS2), EC 6.3.5.1
   ATP + Deamino-NAD+ + L-Glutamine + H2O => AMP + L-Glutamate + H+ + NAD+ + Diphosphate  (cytosol)
   Genes: WP_028822169.1

Nicotinate and nicotinamide metabolism
1. NAPRTase (NAPRT), EC 2.4.2.11
   H+ + Nicotinate + 5-Phospho-alpha-D-ribose 1-diphosphate => Nicotinate D-ribonucleotide + Diphosphate  (cytosol)
   Genes: WP_028821623.1

Biomass and maintenance functions
1. Nucleoside-triphosphatase (ATP) (NTP1), EC 3.6.4.9
   ATP + H2O => ADP + H+ + Phosphate  (cytosol)
   Genes: WP_024110544.1 or WP_028821442.1 or WP_028821809.1
2. ATP maintenance requirement (ATPM), EC 3.6.1.15, 3.6.1.3, 3.6.1.5
   ATP + H2O => ADP + H+ + Phosphate  (cytosol)
   Genes: none (spontaneous)

Nitrite metabolism
1. NTRARz
   Nitrate + Reduced thioredoxin => H2O + Nitrite + Oxidized thioredoxin  (cytosol)
   Genes: WP_028822522.1

Amino Acid Metabolism
1. Ornithine transacetylase (ORNTAC), EC 2.3.1.35
   N2-Acetyl-L-ornithine + L-Glutamate <=> N-Acetyl-L-glutamate + Ornithine  (cytosol)
   Genes: WP_028821489.1

Gluconeogenesis
1. Pyruvate dehydrogenase (lipoamide) (PDHa), EC 1.2.4.1
   H+ + Pyruvate + Lipoamide => CO2 + S-Acetyldihydrolipoamide  (cytosol)
   Genes: WP_028822518.1 or (WP_028821338.1 and WP_028821339.1)
2. Pyruvate dehydrogenase (dihydrolipoamide) reversible (PDHbr), EC 2.3.1.12
   CoA + S-Acetyldihydrolipoamide <=> Acetyl-CoA + Dihydrolipoamide  (cytosol)

Respiration
1. Polyphosphate kinase (PPK2r)
   ATP + Diphosphate => ADP + Inorganic triphosphate  (cytosol)
   Genes: WP_081675468.1

CoA Biosynthesis
1. 4'-Phosphopantothenate:L-cysteine ligase (PPNCL3), EC 6.3.2.5
   D-4'-Phosphopantothenate + ATP + L-Cysteine => N-((R)-4-Phosphopantothenoyl)-L-cysteine + AMP + H+ + Diphosphate  (cytosol)
   Genes: WP_036916258.1

Vitamin B6 metabolism
1. Pyridoxine oxidase (PYDXNO), EC 1.4.3.5
   O2 + Pyridoxine => Hydrogen peroxide + Pyridoxal  (cytosol)
   Genes: WP_036916072.1

Pentose and glucuronate interconversions
1. RBK Dr (RBK_Dr), EC 2.7.1.16, 2.7.1.47
   ATP + D-Ribulose => ADP + H+ + D-Ribulose 5-phosphate  (cytosol)
   Genes: WP_028821313.1 or WP_028821474.1

Fructose and mannose metabolism
1. D sorbitol dehydrogenase  D fructose producing (SBTD_D2), EC 1.1.1.15
   NAD+ + D-Sorbitol => D-Fructose + H+ + NADH  (cytosol)
   Genes: WP_028821310.1 or WP_028822438.1

Secondary transporters
1. D sorbitol transport in via proton symport (SBTt2)
   H+ [extracellular space] + D-Sorbitol [extracellular space] => H+ [cytosol] + D-Sorbitol [cytosol]
   Genes: WP_028821684.1

Cofactor Metabolism
1. SHCHCS
   Isochorismate + Succinic semialdehyde => 2-Succinyl-6-hydroxy-2,4-cyclohexadiene-1-carboxylate + Pyruvate  (cytosol)
   Genes: WP_081675457.1
2. SHCHF2
   Fe2+ + Sirohydrochlorin 2 => 2 H+ + Siroheme  (cytosol)
   Genes: WP_028821324.1

Oxidoreduction of electron transfer metabolites
1. Succinyl-coA reductase (NADPH) (SSCOARy), EC 1.2.1.76
   H+ + NADPH + Succinyl-CoA <=> CoA + NADP+ + Succinic semialdehyde  (cytosol)
   Genes: WP_028821453.1

Phosphate and sulfur
1. Sulfite reductase  NADPH2 (SULR_1), EC 1.8.1.2
   4 H+ + 3 NADPH + Sulfite => 3 H2O + Hydrogen sulfide + 3 NADP+  (cytosol)

Sulfur Cysteine and methionine metabolism
1. Ferredoxin-sulfite reductase (SULR_syn), EC 1.8.7.1
   8 H+ + Sulfite + 6 Reduced ferredoxin => 3 H2O + Hydrogen sulfide + 6 Oxidized ferredoxin  (cytosol)

Cofactor and Prosthetic Group Metabolism
1. Hydrogen peroxide reductase (thioredoxin) (THIORDXi), EC 1.11.1.16
   Hydrogen peroxide + Reduced thioredoxin => 2 H2O + Oxidized thioredoxin  (cytosol)
   Genes: (WP_028821631.1 and WP_028821719.1) or (WP_028821631.1 and WP_028822270.1)

Thiamine metabolism
1. Thiaminase (TMN), EC 3.5.99.2
   H2O + Thiamin => 4-Amino-5-hydroxymethyl-2-methylpyrimidine + 4-Methyl-5-(2-hydroxyethyl)-thiazole + H+  (cytosol)

Tryptophan metabolism
1. Tryptophan transaminase (TRPTA), EC 2.6.1.27
   2-Oxoglutarate + L-Tryptophan <=> L-Glutamate + Indolepyruvate  (cytosol)
   Genes: WP_036916276.1 or WP_081675484.1

Sulfur metabolism
1. Thiosulfate Reductase (TSULR3e), EC 2.8.1.3
   2 Reduced glutathione + Thiosulfate <=> Oxidized glutathione + Hydrogen sulfide + Sulfite  (cytosol)

Xylan Metabolism
1. Exo-xylosidase (XYLOS2)
   2 H2O + Xylotriose <=> 3 D-Xylose  (cytosol)
   Genes: WP_028822075.1
2. Exo-xylosidase (XYLOS3)
   H2O + Xylobiose <=> 2 D-Xylose  (cytosol)
   Genes: WP_028822075.1